MapMan bin: Lipid metabolism > fatty acid biosynthesis > citrate shuttle > MPC pyruvate carrier complex > component MPC1
Species: Setaria italica
Database: MapMan bin assignment (PLAZA 5.0)
Identifier: 5.1.1.5.1
Parent bin: Lipid metabolism > fatty acid biosynthesis > citrate shuttle > MPC pyruvate carrier complex

Genes assigned to this bin (3):
- Seita.2G190500
- Seita.6G143300
- Seita.6G143400
